# Photosynthesis > photophosphorylation > photosystem II > assembly > assembly factor (HCF106)

Organism: Chenopodium quinoa
Source: MapMan bin assignment (PLAZA 5.0)

Genes assigned to this bin (2):
- LOC110693838 (sec-independent protein translocase protein TATB, chloroplastic-like)
- LOC110729622 (sec-independent protein translocase protein TATB, chloroplastic-like)

Identifier: 1.1.1.3.4
Parent bin: Photosynthesis > photophosphorylation > photosystem II > assembly
